Glycerolipid metabolism in unclassified Sutterella (metagenomic species pangenome msp_1419)
Subsystem of Gut microbiome atlas model msp_1419, a genome-scale metabolic model of unclassified Sutterella (metagenomic species pangenome msp_1419). It holds 4 reactions.
The model file names no subsystems; reactions are grouped by the subsystem or pathway that their identifiers have in BiGG, VMH, KEGG or MetaCyc, so a group may be only a fragment of its pathway.

1. ATP:glycerol 3-phosphotransferase, EC 2.7.1.30
   ATP + Glycerol → ADP + Glycerol-3-phosphate  (cytosol)

2. acyl-CoA:sn-glycerol-3-phosphate 1-O-acyltransferase, EC 2.3.1.15
   Glycerol-3-phosphate + Acyl-CoA → CoA + 1-Acyl-sn-glycerol 3-phosphate  (cytosol)

3. 1-acylglycerol-3-phosphate O-acyltransferase, EC 2.3.1.51
   1-Acyl-sn-glycerol 3-phosphate + Acyl-CoA → CoA + 1,2-diacyl-sn-glycerol 3-phosphate  (cytosol)

4. 1,2-Diacyl-sn-glycerol acylhydrolase, EC 3.1.1.3, 3.1.1.79
   H2O + 1,2-Diacyl-sn-glycerol → Carboxylic acid + H+ + Glyceride  (cytosol)